Organism: Glycine max
Source: MapMan bin assignment (PLAZA 5.0)

Large component ECR1 (2):
- LOC100803924 (NEDD8-activating enzyme E1 catalytic subunit)
- LOC100808837 (NEDD8-activating enzyme E1 catalytic subunit)

Small component AXR1/AXL (2):
- LOC100777973 (NEDD8-activating enzyme E1 regulatory subunit AXR1)
- LOC100793799 (NEDD8-activating enzyme E1 regulatory subunit AXR1)

MapMan bin: Protein homeostasis > ubiquitin-proteasome system > ubiquitin-fold protein conjugation > RUB/NEDD8 conjugation (neddylation) > RUB activating E1 heterodimer
Identifier: 19.2.2.3.2
Parent bin: Protein homeostasis > ubiquitin-proteasome system > ubiquitin-fold protein conjugation > RUB/NEDD8 conjugation (neddylation)
Child terms with annotated genes: Protein homeostasis > ubiquitin-proteasome system > ubiquitin-fold protein conjugation > RUB/NEDD8 conjugation (neddylation) > RUB activating E1 heterodimer > large component ECR1 (2); Protein homeostasis > ubiquitin-proteasome system > ubiquitin-fold protein conjugation > RUB/NEDD8 conjugation (neddylation) > RUB activating E1 heterodimer > small component AXR1/AXL (2)
